# Cellular respiration > pyruvate oxidation > mitochondrial pyruvate dehydrogenase complex > regulation

Organism: Lotus japonicus
Source: MapMan bin assignment (PLAZA 5.0)

Cellular respiration > pyruvate oxidation > mitochondrial pyruvate dehydrogenase complex > regulation > pyruvate dehydrogenase kinase (2):
Lj6g0008986, Lj4g0016505

Identifier: 2.2.1.4
Parent bin: Cellular respiration > pyruvate oxidation > mitochondrial pyruvate dehydrogenase complex
Child terms with annotated genes: Cellular respiration > pyruvate oxidation > mitochondrial pyruvate dehydrogenase complex > regulation > pyruvate dehydrogenase kinase (2)
